MapMan bin: Protein modification > lipidation > glycophosphatidylinositol (GPI) anchor addition
Species: Micromonas commoda
Database: MapMan bin assignment (PLAZA 5.0)
Identifier: 18.3.4
Parent bin: Protein modification > lipidation
Child terms with annotated genes: Protein modification > lipidation > glycophosphatidylinositol (GPI) anchor addition > GPI pre-assembly (12); Protein modification > lipidation > glycophosphatidylinositol (GPI) anchor addition > GPI transamidase complex (5)

Protein modification > lipidation > glycophosphatidylinositol (GPI) anchor addition > GPI pre-assembly (12):
MCO01G023, MCO01G549, MCO05G474, MCO05G667, MCO09G329, MCO09G503, MCO09G807, MCO10G290, MCO11G325, MCO14G282, MCO15G034, MCO15G581

Protein modification > lipidation > glycophosphatidylinositol (GPI) anchor addition > GPI transamidase complex (5):
- MCO09G019
- MCO10G117
- MCO15G123
- MCO05G006
- MCO16G186
